A KEGG organism pathway
Organism: Streptomyces coelicolor (Prokaryotes > Bacteria > Actinomycetota > Streptomyces)
Projected from a reference pathway through KEGG orthologs, so not all of it need apply to this organism.

[Reaction sequence 1 (genes listed for only part of it)]
Step 1: Toluene => Benzyl alcohol. Reaction R02550. No gene is listed for this step.
Step 2: Benzyl alcohol => Benzaldehyde. Benzyl alcohol + NAD+ <=> Benzaldehyde + NADH + H+ (R01763, EC 1.1.1.90). Catalysed by aryl-alcohol dehydrogenase: SC9B5.09 (SCO6442), SC6A5.31c (SCO6782).
Step 3: Benzaldehyde => Benzoate. Benzaldehyde + NAD+ + H2O <=> Benzoate + NADH + H+ (R01419, EC 1.2.1.28). Catalysed by benzaldehyde dehydrogenase (NAD): SC6D11.32c (SCO7436).

[Further reactions]
- 3-Hydroxybenzaldehyde => 3-Hydroxybenzoate. 3-Hydroxybenzaldehyde + NAD+ + H2O <=> 3-Hydroxybenzoate + NADH + H+ (R07667, EC 1.2.1.28). Catalysed by benzaldehyde dehydrogenase (NAD): SC6D11.32c.
- 4-Hydroxybenzaldehyde => 4-Hydroxybenzoate. 4-Hydroxybenzaldehyde + NAD+ + H2O <=> 4-Hydroxybenzoate + NADH + H+ (R01293, EC 1.2.1.28). Catalysed by benzaldehyde dehydrogenase (NAD): SC6D11.32c.
- 3-Chloro-2-methyldienelactone => 3-Chloro-2-methylmaleylacetate. 3-Chloro-2-methyldienelactone + H2O <=> 3-Chloro-2-methylmaleylacetate (R09220, EC 3.1.1.45). Catalysed by carboxymethylenebutenolidase: 2SCD46.33 (SCO4219), SC9H11.13c (SCO7359).
- 2-Chloro-5-methyl-cis-dienelactone => 2-Chloro-5-methylmaleylacetate. 2-Chloro-5-methyl-cis-dienelactone + H2O <=> 2-Chloro-5-methylmaleylacetate (R09222, EC 3.1.1.45). Catalysed by carboxymethylenebutenolidase: 2SCD46.33, SC9H11.13c.

This pathway is Toluene degradation - Streptomyces coelicolor.
KEGG pathway sco00623
Class: Metabolism > Xenobiotics biodegradation and metabolism
